Polypeptide chain elongation in Chryseolinea serpens

Class: Protein biosynthesis. Proteins placed by automatic annotation (unreviewed entries).

Other members. Genes: efp (SAMN04488109_4554, A0A1M5UAC8)
